Tetrahydrofolate biosynthesis in Branchiostoma lanceolatum

Class: Cofactor biosynthesis. Proteins placed by automatic annotation (unreviewed entries).

Sub-pathway: 7,8-dihydrofolate from 2-amino-4-hydroxy-6-hydroxymethyl-7,8-dihydropteridine diphosphate and 4-aminobenzoate
Step 1 of 2: dihydropteroate synthase (EC 2.5.1.15); 2-amino-4-hydroxy-6-hydroxymethyldihydropteridine diphosphokinase (EC 2.7.6.3); dihydroneopterin aldolase (EC 4.1.2.25). Genes: Hypp3935 (BLAG_LOCUS21519, A0A8K0A3M1)
  (7,8-dihydropterin-6-yl)methyl diphosphate + 4-aminobenzoate = 7,8-dihydropteroate + diphosphate [RHEA:19949]
  6-hydroxymethyl-7,8-dihydropterin + ATP = (7,8-dihydropterin-6-yl)methyl diphosphate + AMP + H(+) [RHEA:11412]
  7,8-dihydroneopterin = 6-hydroxymethyl-7,8-dihydropterin + glycolaldehyde [RHEA:10540]

Sub-pathway: 5,6,7,8-tetrahydrofolate from 7,8-dihydrofolate
Step 1 of 1: dihydrofolate reductase (EC 1.5.1.3). Genes: DHFR (BLAG_LOCUS11917, A0A8J9ZDV7)
  (6S)-5,6,7,8-tetrahydrofolate + NADP(+) = 7,8-dihydrofolate + NADPH + H(+) [RHEA:15009]
